MapMan bin: Protein modification > phosphorylation > TKL protein kinase superfamily > protein kinase (LRR-VII)
Species: Chenopodium quinoa
Database: MapMan bin assignment (MapMan store resource 546)
Identifier: 18.4.1.7
Parent bin: Protein modification > phosphorylation > TKL protein kinase superfamily

Genes assigned to this bin (14):
aur62006419-ra, aur62010539-ra, aur62014420-ra, aur62014421-ra, aur62017356-ra, aur62019156-ra, aur62019157-ra, aur62024936-ra, aur62027697-ra, aur62029767-ra, aur62030608-ra, aur62031225-ra, aur62043928-ra, aur62043930-ra
